Organism: Alkaliphilus metalliredigens QYMF, genome GCF_000016985.1 (Clostridia); 22 of 26 orthologous groups of one pathway present.

- AlaS, Alanyl-tRNA synthetase (COG0013; EC 6.1.1.7): AMET_RS12140 (WP_041720751.1, 880 aa), AMET_RS16670 (WP_041720960.1, 401 aa)
  tRNA(Ala) + L-alanine + ATP = L-alanyl-tRNA(Ala) + AMP + diphosphate
- AsnS, Aspartyl/asparaginyl-tRNA synthetase (COG0017; EC 6.1.1.22): AMET_RS16655 (WP_041721788.1, 430 aa), AMET_RS20700 (WP_012065245.1, 463 aa)
  tRNA(Asn) + L-asparagine + ATP = L-asparaginyl-tRNA(Asn) + AMP + diphosphate + H(+)
- ArgS, Arginyl-tRNA synthetase (COG0018; EC 6.1.1.19): AMET_RS08470 (WP_012062928.1, 566 aa)
  tRNA(Arg) + L-arginine + ATP = L-arginyl-tRNA(Arg) + AMP + diphosphate
- AspS, Aspartyl-tRNA synthetase (COG0173; EC 6.1.1.12): AMET_RS11660 (WP_041720720.1, 592 aa)
  tRNA(Asp) + L-aspartate + ATP = L-aspartyl-tRNA(Asp) + AMP + diphosphate
- CysS, Cysteinyl-tRNA synthetase (COG0215; EC 6.1.1.16): AMET_RS22485 (WP_012065464.1, 464 aa)
  tRNA(Cys) + L-cysteine + ATP = L-cysteinyl-tRNA(Cys) + AMP + diphosphate
- GatA, Asp-tRNAAsn/Glu-tRNAGln amidotransferase A subunit or related amidase (COG0154; EC 6.3.5.7): AMET_RS16645 (WP_012064479.1, 491 aa)
  L-glutamyl-tRNA(Gln) + L-glutamine + ATP + H2O = L-glutaminyl-tRNA(Gln) + L-glutamate + ADP + phosphate + H(+)
- GatB, Asp-tRNAAsn/Glu-tRNAGln amidotransferase B subunit (COG0064): AMET_RS16640 (WP_041720958.1, 477 aa)
- GatC, Asp-tRNAAsn/Glu-tRNAGln amidotransferase C subunit (COG0721): AMET_RS16650 (WP_012064480.1, 94 aa)
- GRS1, Glycyl-tRNA synthetase (COG0423; EC 6.1.1.14): AMET_RS14870 (WP_012064129.1, 462 aa)
  tRNA(Gly) + glycine + ATP = glycyl-tRNA(Gly) + AMP + diphosphate
- HisS, Histidyl-tRNA synthetase (COG0124; EC 6.1.1.21): AMET_RS10140 (WP_012063194.1, 335 aa), AMET_RS10720 (WP_012063307.1, 436 aa), AMET_RS11655 (WP_012063487.1, 419 aa)
  tRNA(His) + L-histidine + ATP = L-histidyl-tRNA(His) + AMP + diphosphate + H(+)
- IleS, Isoleucyl-tRNA synthetase (COG0060; EC 6.1.1.5): AMET_RS15310 (WP_012064219.1, 1033 aa)
  tRNA(Ile) + L-isoleucine + ATP = L-isoleucyl-tRNA(Ile) + AMP + diphosphate
- LeuS, Leucyl-tRNA synthetase (COG0495; EC 6.1.1.4): AMET_RS11435 (WP_012063446.1, 824 aa)
  tRNA(Leu) + L-leucine + ATP = L-leucyl-tRNA(Leu) + AMP + diphosphate
- LysU, Lysyl-tRNA synthetase (class II) (COG1190; EC 6.1.1.6): AMET_RS22615 (WP_012065487.1, 499 aa)
  tRNA(Lys) + L-lysine + ATP = L-lysyl-tRNA(Lys) + AMP + diphosphate
- MetG, Methionyl-tRNA synthetase (COG0143; EC 6.1.1.10): AMET_RS00625 (WP_011971261.1, 655 aa)
  tRNA(Met) + L-methionine + ATP = L-methionyl-tRNA(Met) + AMP + diphosphate
- PheS, Phenylalanyl-tRNA synthetase alpha subunit (COG0016; EC 6.1.1.20): AMET_RS08105 (WP_012062854.1, 339 aa)
  tRNA(Phe) + L-phenylalanine + ATP = L-phenylalanyl-tRNA(Phe) + AMP + diphosphate + H(+)
- PheT, Phenylalanyl-tRNA synthetase beta subunit (COG0072; EC 6.1.1.20): AMET_RS08110 (WP_012062855.1, 797 aa)
  tRNA(Phe) + L-phenylalanine + ATP = L-phenylalanyl-tRNA(Phe) + AMP + diphosphate + H(+)
- ProS, Prolyl-tRNA synthetase (COG0442; EC 6.1.1.15): AMET_RS03360 (WP_011971807.1, 570 aa)
  tRNA(Pro) + L-proline + ATP = L-prolyl-tRNA(Pro) + AMP + diphosphate
- SerS, Seryl-tRNA synthetase (COG0172; EC 6.1.1.11): AMET_RS00145 (WP_011971176.1, 426 aa)
  (1) tRNA(Ser) + L-serine + ATP = L-seryl-tRNA(Ser) + AMP + diphosphate + H(+). (2) tRNA(Sec) + L-serine + ATP = L-seryl-tRNA(Sec) + AMP + diphosphate + H(+)
- TrpS, Tryptophanyl-tRNA synthetase (COG0180; EC 6.1.1.2): AMET_RS05920 (WP_012062449.1, 333 aa)
  tRNA(Trp) + L-tryptophan + ATP = L-tryptophyl-tRNA(Trp) + AMP + diphosphate + H(+)
- TyrS, Tyrosyl-tRNA synthetase (COG0162; EC 6.1.1.1): AMET_RS17715 (WP_012064688.1, 409 aa)
  tRNA(Tyr) + L-tyrosine + ATP = L-tyrosyl-tRNA(Tyr) + AMP + diphosphate + H(+)
- ThrS, Threonyl-tRNA synthetase (COG0441; EC 6.1.1.3): AMET_RS08065 (WP_041721498.1, 634 aa)
  tRNA(Thr) + L-threonine + ATP = L-threonyl-tRNA(Thr) + AMP + diphosphate + H(+)
- ValS, Valyl-tRNA synthetase (COG0525; EC 6.1.1.9): AMET_RS06915 (WP_012062643.1, 884 aa)
  tRNA(Val) + L-valine + ATP = L-valyl-tRNA(Val) + AMP + diphosphate
Not found in this genome: GlyS (COG0751), GlyQ (COG0752), LysS (COG1384), SepRS (COG2024)

Pathway or system: Aminoacyl-tRNA synthetases.
